Phosphatidylglycerol biosynthesis in Legionella geestiana

Class: Phospholipid metabolism. Proteins placed by automatic annotation (unreviewed entries).

Sub-pathway: phosphatidylglycerol from CDP-diacylglycerol
Step 2 of 2: phosphatidylglycerophosphatase (EC 3.1.3.27). Genes: pgpA (Lgee_1193, A0A0W0TW96)
  a 1,2-diacyl-sn-glycero-3-phospho-(1'-sn-glycero-3'-phosphate) + H2O = a 1,2-diacyl-sn-glycero-3-phospho-(1'-sn-glycerol) + phosphate [RHEA:33751]
